Riboflavin metabolism - Thiomicrolovo immobilis
KEGG pathway timm00740
Organism: Thiomicrolovo immobilis (Prokaryotes > Bacteria > Campylobacterota > Thiomicrolovo)
The steps and any description are KEGG's general ones. This genome's genes are matched to them by orthology.
Only part of this genome's gene assignments is listed here.
Class: Metabolism > Metabolism of cofactors and vitamins

Reactions
- GTP => 2,5-Diamino-6-(5-phospho-D-ribosylamino)pyrimidin-4(3H)-one. GTP + 4 H2O <=> Formate + 2,5-Diamino-6-(5-phospho-D-ribosylamino)pyrimidin-4(3H)-one + 2 Orthophosphate (R00425, EC 3.5.4.25). Catalysed by GTP cyclohydrolase II: ribA (WCX72_02955).
- 2,5-Diamino-6-(5-phospho-D-ribosylamino)pyrimidin-4(3H)-one => 5-Amino-6-(5'-phosphoribosylamino)uracil. 2,5-Diamino-6-(5-phospho-D-ribosylamino)pyrimidin-4(3H)-one + H2O <=> 5-Amino-6-(5'-phosphoribosylamino)uracil + Ammonia (R03459, EC 3.5.4.26). Catalysed by diaminohydroxyphosphoribosylaminopyrimidine deaminase / 5-amino-6-(5-phosphoribosylamino)uracil reductase: ribD (WCX72_09485).
- 5-Amino-6-(5'-phosphoribosylamino)uracil => 5-Amino-6-(5'-phospho-D-ribitylamino)uracil. 5-Amino-6-(5'-phospho-D-ribitylamino)uracil + NADP+ <=> 5-Amino-6-(5'-phosphoribosylamino)uracil + NADPH + H+ (R03458, EC 1.1.1.193). Catalysed by diaminohydroxyphosphoribosylaminopyrimidine deaminase / 5-amino-6-(5-phosphoribosylamino)uracil reductase: ribD.
- 5-Amino-6-(1-D-ribitylamino)uracil + L-3,4-Dihydroxybutan-2-one 4-phosphate => 6,7-Dimethyl-8-(D-ribityl)lumazine. 5-Amino-6-(1-D-ribitylamino)uracil + L-3,4-Dihydroxybutan-2-one 4-phosphate <=> 6,7-Dimethyl-8-(D-ribityl)lumazine + 2 H2O + Orthophosphate (R04457, EC 2.5.1.78). Catalysed by 6,7-dimethyl-8-ribityllumazine synthase: ribE (WCX72_10690).
- 6,7-Dimethyl-8-(D-ribityl)lumazine => Riboflavin. 2 6,7-Dimethyl-8-(D-ribityl)lumazine <=> Riboflavin + 5-Amino-6-(1-D-ribitylamino)uracil (R00066, EC 2.5.1.9). Catalysed by riboflavin synthase: ribE (WCX72_00750).
